One subsystem of AGORA2 Lactobacillus delbrueckii subsp lactis DSM 20072, a genome-scale metabolic model of Lactobacillus delbrueckii subsp lactis DSM 20072, version 2.01: 4 reactions and 1 gene.
Reactions are grouped by the subsystem they have in other AGORA2 strains.

reaction | equation | compartment | EC | gene rule | PMID
1-deoxy-D-xylulose 5-phosphate synthase | Glyceraldehyde 3-phosphate + H+ + Pyruvate -> CO2 + 1-deoxy-D-xylulose 5-phosphate | cytoplasm | 4.1.3.37 | HMPREF5505_RS02800 | -
di-trans,poly-cis-Decaprenyl-diphosphate:isopentenyl-diphosphate | 7 Isopentenyl diphosphate + trans,trans,cis-Geranylgeranyl diphosphate -> 7 Diphosphate + Undecaprenyl diphosphate | cytoplasm | 2.5.1.31 | - | -
prenyl transferase | Farnesyl diphosphate + 4 Isopentenyl diphosphate -> all-trans-Heptaprenyl diphosphate + 4 Diphosphate | cytoplasm | 2.5.1.30 | - | -
all-trans-Heptaprenyltransferase | all-trans-Heptaprenyl diphosphate + Isopentenyl diphosphate -> all-trans-Octaprenyl diphosphate + Diphosphate | cytoplasm | 2.5.1.90 | - | -

Subsystem: Terpenoid backbone biosynthesis